Tetrahydrofolylpolyglutamate biosynthesis in Wickerhamiella sorbophila

Class: Cofactor biosynthesis. Proteins placed by automatic annotation (unreviewed entries).

Member: tetrahydrofolate synthase (EC 6.3.2.17). Genes: B9G98_03306 (A0A2T0FL21)
  (6S)-5,6,7,8-tetrahydrofolyl-(gamma-L-Glu)(n) + L-glutamate + ATP = (6S)-5,6,7,8-tetrahydrofolyl-(gamma-L-Glu)(n+1) + ADP + phosphate + H(+) [RHEA:10580]
Other members. Genes: B9G98_03621 (A0A2T0FLY4)
